Galactose metabolism in Paragemmobacter aquarius

Class: Carbohydrate metabolism. Proteins placed by automatic annotation (unreviewed entries).

Member: UDP-glucose 4-epimerase (EC 5.1.3.2). Genes: galE (HYN69_03425, A0A2S0UIN9)
  UDP-alpha-D-glucose = UDP-alpha-D-galactose [RHEA:22168]
